MapMan bin: RNA processing > organelle machinery > pre-RNA splicing > plastidial RNA splicing > ribonuclease (RNC1)
Species: Cucumis sativus
Database: MapMan bin assignment (MapMan store resource 536)
Identifier: 16.6.1.1.8
Parent bin: RNA processing > organelle machinery > pre-RNA splicing > plastidial RNA splicing

Genes assigned to this bin (1):
- csav3_6g043910
